Cell wall organisation > lignin > monolignol conjugation and polymerization > lignin laccase
Lupinus albus, MapMan bin assignment (PLAZA 5.0)

Identifier: 21.6.2.2
Parent bin: Cell wall organisation > lignin > monolignol conjugation and polymerization

Genes assigned to this bin (8):
- Lalb_Chr03g0042131
- Lalb_Chr03g0042361
- Lalb_Chr03g0042371
- Lalb_Chr07g0193441
- Lalb_Chr10g0103221
- Lalb_Chr10g0105001
- Lalb_Chr15g0082701
- Lalb_Chr19g0125401
